Pathway: Oxidative phosphorylation - Trueperella pyogenes TP6375
KEGG pathway tpy00190
Organism: Trueperella pyogenes TP6375 (Prokaryotes > Bacteria > Actinomycetota > Trueperella)
Projected from a reference pathway through KEGG orthologs, so not all of it need apply to this organism.
Class: Metabolism > Energy metabolism

Reactions:
Succinate + Quinone => Fumarate + Hydroquinone. Quinone + Succinate <=> Hydroquinone + Fumarate (R02164, EC 1.3.5.1). Catalysed by succinate dehydrogenase flavoprotein subunit: sdhA (CQ11_04495), sdhA (CQ11_10575); succinate dehydrogenase iron-sulfur subunit: CQ11_04490, CQ11_10580; succinate dehydrogenase cytochrome b subunit: CQ11_04500, CQ11_10570.
Ubiquinone + NADH + H+ => Ubiquinol + NAD+. Ubiquinone + NADH + H+ + 4 H+ <=> Ubiquinol + NAD+ + 4 H+ (R11945, EC 7.1.1.2). Catalysed by NADH-quinone oxidoreductase subunit A: CQ11_09955; NADH-quinone oxidoreductase subunit B: CQ11_09960; NADH-quinone oxidoreductase subunit C: CQ11_09965; NADH-quinone oxidoreductase subunit D: CQ11_09970; NADH-quinone oxidoreductase subunit E: CQ11_09975; NADH-quinone oxidoreductase subunit F: CQ11_09980; NADH-quinone oxidoreductase subunit G: CQ11_09985; NADH-quinone oxidoreductase subunit H: CQ11_09990; NADH-quinone oxidoreductase subunit I: CQ11_09995; NADH-quinone oxidoreductase subunit J: CQ11_10000; NADH-quinone oxidoreductase subunit K: CQ11_10005; NADH-quinone oxidoreductase subunit L: CQ11_10010; NADH-quinone oxidoreductase subunit M: CQ11_10015; NADH-quinone oxidoreductase subunit N: CQ11_10020.

Other genes on the map:
CQ11_07270: NADH dehydrogenase [K03885; EC 1.6.5.9]
CQ11_03515: cytochrome BD ubiquinol oxidase subunit I [K00425; EC 7.1.1.7]
CQ11_03520: cytochrome C oxidase assembly protein [K00426; EC 7.1.1.7]
CQ11_10335: ATP synthase F0F1 subunit alpha [K02111; EC 7.1.2.2, 7.2.2.1]
CQ11_10345: ATP F0F1 synthase subunit beta [K02112; EC 7.1.2.2, 7.2.2.1]
CQ11_10340: ATP synthase F0F1 subunit gamma [K02115]
CQ11_10330: hypothetical protein [K02113]
CQ11_10350: ATP synthase subunit epsilon [K02114]
CQ11_10315: ATP synthase F0F1 subunit A [K02108]
CQ11_10325: ATP synthase F0F1 subunit B [K02109]
CQ11_10320: ATP synthase subunit C [K02110]
CQ11_09660: inorganic pyrophosphatase [K01507; EC 3.6.1.1]
CQ11_08940: polyphosphate kinase [K00937; EC 2.7.4.1]

Modules complete in this genome:
NADH:quinone oxidoreductase, prokaryotes (M00144)
F-type ATPase, prokaryotes and chloroplasts (M00157)
